Cell division > DNA replication > organelle machinery > RNA primer removal > mitochondrial RNA exonuclease
Manihot esculenta, MapMan bin assignment (MapMan store resource 540)

Identifier: 13.1.6.6.2
Parent bin: Cell division > DNA replication > organelle machinery > RNA primer removal

Genes assigned to this bin (1):
- LOC110613744 (DNA polymerase I)
